Galactose metabolism - Vidua macroura (Pin-tailed whydah)
KEGG pathway vmc00052
Organism: Vidua macroura (Pin-tailed whydah) (Eukaryotes > Animals > Birds > Passeriformes)
Genes are placed on KEGG's reference pathway by orthology. The organism may not use every step.
Only part of this genome's gene assignments is listed here.
Class: Metabolism > Carbohydrate metabolism

## Galactose degradation, Leloir pathway, galactose => alpha-D-glucose-1P (module M00632, partly present)
1) D-Galactose <=> alpha-D-Galactose (R10619, EC 5.1.3.3). Catalysed by aldose 1-epimerase: GALM (128804548).
2) alpha-D-Galactose => alpha-D-Galactose 1-phosphate. ATP + alpha-D-Galactose <=> ADP + alpha-D-Galactose 1-phosphate (R01092, EC 2.7.1.6). Catalysed by galactokinase: GALK1 (128816952).
3) alpha-D-Galactose 1-phosphate + UDP-glucose <=> UDP-alpha-D-galactose + D-Glucose 1-phosphate. Reaction R00955.
4) UDP-alpha-D-galactose <=> UDP-glucose. UDP-glucose <=> UDP-alpha-D-galactose (R00291, EC 5.1.3.2). Catalysed by UDP-glucose 4-epimerase: GALE (128819024).

## Further reactions
  D-Galactose <=> Galactitol. D-Galactose + NADH + H+ <=> Galactitol + NAD+ (R01093, EC 1.1.1.21). Catalysed by aldehyde reductase: 128807830, 128807962.
  D-Tagatose 6-phosphate <=> D-Tagatose 1,6-bisphosphate. D-Tagatose 6-phosphate + ATP <=> D-Tagatose 1,6-bisphosphate + ADP (R03236, EC 2.7.1.11). Catalysed by 6-phosphofructokinase 1: PFKP (128806575), PFKL (128812273), PFKM (128821124).
  D-Tagatose 6-phosphate <=> D-Tagatose 1,6-bisphosphate. CTP + D-Tagatose 6-phosphate <=> CDP + D-Tagatose 1,6-bisphosphate (R03237, EC 2.7.1.11). Catalysed by 6-phosphofructokinase 1: PFKP, PFKL, PFKM.
  D-Tagatose 6-phosphate <=> D-Tagatose 1,6-bisphosphate. UTP + D-Tagatose 6-phosphate <=> UDP + D-Tagatose 1,6-bisphosphate (R03238, EC 2.7.1.11). Catalysed by 6-phosphofructokinase 1: PFKP, PFKL, PFKM.
  D-Tagatose 6-phosphate <=> D-Tagatose 1,6-bisphosphate. ITP + D-Tagatose 6-phosphate <=> IDP + D-Tagatose 1,6-bisphosphate (R03239, EC 2.7.1.11). Catalysed by 6-phosphofructokinase 1: PFKP, PFKL, PFKM.
  D-Galactose <=> Galactitol. D-Galactose + NADPH + H+ <=> Galactitol + NADP+ (R01095, EC 1.1.1.21). Catalysed by aldehyde reductase: 128807830, 128807962.
  UDP-alpha-D-galactose => Lactose. UDP-alpha-D-galactose + D-Glucose <=> UDP + Lactose (R00503, EC 2.4.1.22). Catalysed by beta-1,4-galactosyltransferase 1: B4GALT1 (128821842); beta-1,4-galactosyltransferase 2: B4GALT2 (128811745).
  Lactose => alpha-D-Glucose + D-Galactose. Lactose + H2O <=> alpha-D-Glucose + D-Galactose (R01678, EC 3.2.1.108, 3.2.1.23). Catalysed by lactase-phlorizin hydrolase: LCT (128809643); beta-galactosidase: GLB1 (128805106).
  alpha-D-Glucose <=> alpha-D-Glucose 6-phosphate. ATP + alpha-D-Glucose <=> ADP + alpha-D-Glucose 6-phosphate (R01786, EC 2.7.1.2). Catalysed by glucokinase: GCK (128820040).
  alpha-D-Glucose 6-phosphate <=> alpha-D-Glucose. alpha-D-Glucose 6-phosphate + H2O <=> alpha-D-Glucose + Orthophosphate (R01788, EC 3.1.3.9). Catalysed by glucose-6-phosphatase: G6PC2 (128809849), G6PC3 (128819752), G6PC1 (128819909).
  alpha-D-Galactosyl-(1->3)-1D-myo-inositol <=> D-Galactose + myo-Inositol. alpha-D-Galactosyl-(1->3)-1D-myo-inositol + H2O <=> myo-Inositol + D-Galactose (R01194, EC 3.2.1.22). Catalysed by alpha-galactosidase: GLA (128814336).
  Raffinose => Sucrose. Raffinose + H2O <=> D-Galactose + Sucrose (R01103, EC 3.2.1.22). Catalysed by alpha-galactosidase: GLA.
  Sucrose => D-Glucose + D-Fructose. Sucrose + H2O <=> D-Fructose + D-Glucose (R00801, EC 3.2.1.20). Catalysed by lysosomal alpha-glucosidase: 128815607, GAA (128816699); neutral alpha-glucosidase C: GANC (128808830).
  Melibiose => D-Galactose + D-Glucose. Melibiose + H2O <=> D-Galactose + D-Glucose (R01101, EC 3.2.1.22). Catalysed by alpha-galactosidase: GLA.
  Stachyose => D-Galactose + Raffinose. Stachyose + H2O <=> Raffinose + D-Galactose (R03634, EC 3.2.1.22). Catalysed by alpha-galactosidase: GLA.
  D-Gal alpha 1->6D-Gal alpha 1->6D-Glucose => Melibiose + D-Galactose. D-Gal alpha 1->6D-Gal alpha 1->6D-Glucose + H2O <=> D-Galactose + Melibiose (R05549, EC 3.2.1.22). Catalysed by alpha-galactosidase: GLA.
  D-Glucose 1-phosphate <=> UDP-glucose. UTP + D-Glucose 1-phosphate <=> Diphosphate + UDP-glucose (R00289, EC 2.7.7.9). Catalysed by UTP--glucose-1-phosphate uridylyltransferase: UGP2 (128804681).
  D-Glucose 1-phosphate <=> alpha-D-Glucose 6-phosphate (R00959, EC 5.4.2.2). Catalysed by phosphoglucomutase: PGM1 (128811382); phosphoglucomutase / phosphopentomutase: PGM2 (128806608).
  3-beta-D-Galactosyl-sn-glycerol <=> Glycerol + D-Galactose. 3-beta-D-Galactosyl-sn-glycerol + H2O <=> D-Galactose + Glycerol (R01104, EC 3.2.1.22). Catalysed by alpha-galactosidase: GLA.
  Epimelibiose <=> D-Mannose + D-Galactose. Epimelibiose + H2O <=> D-Mannose + D-Galactose (R01329, EC 3.2.1.22). Catalysed by alpha-galactosidase: GLA.
  Melibiitol <=> D-Sorbitol + D-Galactose. Melibiitol + H2O <=> D-Sorbitol + D-Galactose (R02926, EC 3.2.1.22). Catalysed by alpha-galactosidase: GLA.

## Modules complete in this genome
  UDP-Gal biosynthesis, Gal => UDP-Gal (M00554)
